Pentose phosphate pathway in Clostridium tetani E88 Massachusetts

Genome GCF_000007625.1 (Clostridia); 7 of 8 orthologous groups present.

- Zwf, Glucose-6-phosphate dehydrogenase (COG0364; EC 1.1.1.49): CTC_RS09580 (WP_011100042.1, 479 aa)
  D-glucose 6-phosphate + NADP(+) = 6-phospho-D-glucono-1,5-lactone + NADPH + H(+)
- Pgl, 6-phosphogluconolactonase (COG0363; EC 3.1.1.31): CTC_RS13525 (WP_011100741.1, 241 aa)
  6-phospho-D-glucono-1,5-lactone + H2O = 6-phospho-D-gluconate + H(+)
- Gnd, 6-phosphogluconate dehydrogenase (COG0362; EC 1.1.1.44): CTC_RS09585 (WP_011100043.1, 473 aa)
  6-phospho-D-gluconate + NADP(+) = D-ribulose 5-phosphate + CO2 + NADPH
- Rpe, Ribulose-5-phosphate 3-epimerase (COG0036; EC 5.1.3.1): CTC_RS06270 (WP_011099458.1, 217 aa)
  D-ribulose 5-phosphate = D-xylulose 5-phosphate
- RpiB, Ribose 5-phosphate isomerase B (COG0698; EC 5.3.1.6): CTC_RS01525 (WP_011098620.1, 149 aa)
  aldehydo-D-ribose 5-phosphate = D-ribulose 5-phosphate
- TktA, Transketolase (COG0021; EC 2.2.1.1): CTC_RS06840 (WP_011099558.1, 662 aa)
  D-sedoheptulose 7-phosphate + D-glyceraldehyde 3-phosphate = aldehydo-D-ribose 5-phosphate + D-xylulose 5-phosphate
- TalB, Transaldolase (COG0176; EC 2.2.1.2): CTC_RS01100 (WP_011098543.1, 214 aa), CTC_RS01370 (WP_274542147.1, 169 aa)
  D-sedoheptulose 7-phosphate + D-glyceraldehyde 3-phosphate = D-erythrose 4-phosphate + beta-D-fructose 6-phosphate
Not found in this genome: RpiA (COG0120)
